# Cyanoamino acid metabolism - Bradyrhizobium roseum
KEGG pathway bros00460
Organism: Bradyrhizobium roseum (Prokaryotes > Bacteria > Alphaproteobacteria > Bradyrhizobium)
Projected from a reference pathway through KEGG orthologs, so not all of it need apply to this organism.
Class: Metabolism > Metabolism of other amino acids

Reactions:
- Formamide => Ammonia. Formamide + H2O <=> Formate + Ammonia (R00524, EC 3.5.1.49). Catalysed by formamidase: QUH67_27345.
- 3-Cyano-L-alanine => gamma-Glutamyl-beta-cyanoalanine. 3-Cyano-L-alanine + L-Glutamate <=> gamma-Glutamyl-beta-cyanoalanine + H2O (R03970, EC 2.3.2.2). Catalysed by gamma-glutamyltranspeptidase / glutathione hydrolase: ggt (QUH67_00355), ggt (QUH67_00895), QUH67_07440, QUH67_26410, ggt (QUH67_28840).
- 3-Aminopropiononitrile => gamma-Glutamyl-beta-aminopropiononitrile. 3-Aminopropiononitrile + L-Glutamate <=> gamma-Glutamyl-beta-aminopropiononitrile + H2O (R03971, EC 2.3.2.2). Catalysed by gamma-glutamyltranspeptidase / glutathione hydrolase: ggt, QUH67_07440, QUH67_26410.
- Dhurrin => (S)-4-Hydroxymandelonitrile. Dhurrin + H2O <=> (S)-4-Hydroxymandelonitrile + beta-D-Glucose (R10035, EC 3.2.1.21). Catalysed by beta-glucosidase: QUH67_03675, QUH67_24435.
- Glycine <=> L-Serine. 5,10-Methylenetetrahydrofolate + Glycine + H2O <=> Tetrahydrofolate + L-Serine (R00945, EC 2.1.2.1). Catalysed by glycine hydroxymethyltransferase: glyA (QUH67_15610).
- Prunasin => Mandelonitrile. Prunasin + H2O <=> Mandelonitrile + D-Glucose (R02558, EC 3.2.1.21). Catalysed by beta-glucosidase: QUH67_03675, QUH67_24435.
- Amygdalin => Prunasin. Prunasin + D-Glucose <=> Amygdalin + H2O (R02985, EC 3.2.1.21). Catalysed by beta-glucosidase: QUH67_03675, QUH67_24435.
- Lotaustralin => (2R)-2-Hydroxy-2-methylbutanenitrile. Lotaustralin + H2O <=> (2R)-2-Hydroxy-2-methylbutanenitrile + beta-D-Glucose (R10039, EC 3.2.1.21). Catalysed by beta-glucosidase: QUH67_03675, QUH67_24435.
- Linamarin => Acetone cyanohydrin. Linamarin + H2O <=> Acetone cyanohydrin + beta-D-Glucose (R10040, EC 3.2.1.21). Catalysed by beta-glucosidase: QUH67_03675, QUH67_24435.

Compounds on the reference map, across all species:
Ammonia; Glycine; L-Aspartate; L-Serine; L-Phenylalanine; L-Tyrosine; L-Cysteine; L-Asparagine; L-Valine; Glutamate; L-Isoleucine; Formamide; Mandelonitrile; Prunasin; Hydrogen cyanide; Alanine; Linamarin; 3-Cyano-L-alanine; Acetone cyanohydrin; N-Hydroxy-L-tyrosine; (E)-2-Methylpropanal oxime; (S)-4-Hydroxymandelonitrile; (E)-4-Hydroxyphenylacetaldoxime; Dhurrin; 3-Aminopropiononitrile; gamma-Glutamyl-beta-cyanoalanine; alpha-Aminopropiononitrile; gamma-Amino-gamma-cyanobutanoate; gamma-Glutamyl-beta-aminopropiononitrile; Amygdalin; Lotaustralin; N,N-Dihydroxy-L-tyrosine; Phenylacetonitrile; (Z)-Phenylacetaldehyde oxime; (2R)-2-Hydroxy-2-methylbutanenitrile; (E)-2-Methylbutanal oxime; N-Hydroxy-L-phenylalanine; (E)-Phenylacetaldoxime; N,N-Dihydroxy-L-phenylalanine; N-Hydroxy-L-isoleucine; N,N-Dihydroxy-L-isoleucine; (Z)-2-Methylbutanal oxime; N-Hydroxy-L-valine; N,N-Dihydroxy-L-valine; (Z)-2-Methylpropanal oxime

Related pathways:
- Alanine, aspartate and glutamate metabolism; Glycine, serine and threonine metabolism; Cysteine and methionine metabolism; Valine, leucine and isoleucine biosynthesis; Tyrosine metabolism; Phenylalanine metabolism; beta-Alanine metabolism; Selenocompound metabolism; D-Amino acid metabolism; Glutathione metabolism; Nitrogen metabolism
